A KEGG organism pathway
Organism: Wolbachia sp. wRi (Prokaryotes > Bacteria > Alphaproteobacteria > Wolbachia)
The steps and any description are KEGG's general ones. This genome's genes are matched to them by orthology.

Reaction sequence 1:
Step 1: (S)-Malate <=> Pyruvate + CO2. (S)-Malate + NADP+ <=> Pyruvate + CO2 + NADPH + H+ (R00216, EC 1.1.1.40). Catalysed by malate dehydrogenase (oxaloacetate-decarboxylating)(NADP+): WRi_002570.
Step 2: Pyruvate => Phosphoenolpyruvate. ATP + Pyruvate + Orthophosphate <=> AMP + Phosphoenolpyruvate + Diphosphate (R00206, EC 2.7.9.1). Catalysed by pyruvate, orthophosphate dikinase: ppdK (WRi_005300).

Reaction sequence 2 (genes listed for only part of it):
Step 1: CO2 + D-Ribulose 1,5-bisphosphate => 3-Phospho-D-glycerate. Reaction R00024. No gene is listed for this step.
Step 2: 3-Phospho-D-glycerate => 3-Phospho-D-glyceroyl phosphate. ATP + 3-Phospho-D-glycerate <=> ADP + 3-Phospho-D-glyceroyl phosphate (R01512, EC 2.7.2.3). Catalysed by phosphoglycerate kinase: pgk (WRi_011430).
Step 3: 3-Phospho-D-glyceroyl phosphate => D-Glyceraldehyde 3-phosphate. D-Glyceraldehyde 3-phosphate + Orthophosphate + NAD+ <=> 3-Phospho-D-glyceroyl phosphate + NADH + H+ (R01061, EC 1.2.1.12). Catalysed by glyceraldehyde 3-phosphate dehydrogenase (phosphorylating): gap (WRi_002690).
Step 4: D-Glyceraldehyde 3-phosphate <=> Glycerone phosphate (R01015, EC 5.3.1.1). Catalysed by triosephosphate isomerase (TIM): tpiA (WRi_001590).
Step 5: D-Glyceraldehyde 3-phosphate + Glycerone phosphate => D-Fructose 1,6-bisphosphate. D-Fructose 1,6-bisphosphate <=> Glycerone phosphate + D-Glyceraldehyde 3-phosphate (R01068, EC 4.1.2.13). Catalysed by fructose-bisphosphate aldolase, class I: fba (WRi_012130).
Step 6: D-Fructose 1,6-bisphosphate => D-Fructose 6-phosphate. D-Fructose 1,6-bisphosphate + H2O <=> D-Fructose 6-phosphate + Orthophosphate (R00762, EC 3.1.3.11). Catalysed by fructose-1,6-bisphosphatase II: glpX (WRi_005270).
Step 7: D-Fructose 6-phosphate + D-Glyceraldehyde 3-phosphate <=> D-Erythrose 4-phosphate + D-Xylulose 5-phosphate (R01067, EC 2.2.1.1). Catalysed by transketolase: WRi_004030.
Step 8: D-Erythrose 4-phosphate + Glycerone phosphate => Sedoheptulose 1,7-bisphosphate. Sedoheptulose 1,7-bisphosphate <=> Glycerone phosphate + D-Erythrose 4-phosphate (R01829, EC 4.1.2.13). Catalysed by fructose-bisphosphate aldolase, class I: fba.
Step 9: From the product of step 7: D-Erythrose 4-phosphate + D-Fructose 6-phosphate => Sedoheptulose 7-phosphate + D-Glyceraldehyde 3-phosphate. Sedoheptulose 7-phosphate + D-Glyceraldehyde 3-phosphate <=> D-Erythrose 4-phosphate + D-Fructose 6-phosphate (R08575, EC 2.2.1.2). Catalysed by transaldolase: WRi_003660.
Step 10: From the product of step 8: Sedoheptulose 1,7-bisphosphate => Sedoheptulose 7-phosphate. Reaction R01845. No gene is listed for this step.
Step 11: Sedoheptulose 7-phosphate + D-Glyceraldehyde 3-phosphate <=> D-Ribose 5-phosphate + D-Xylulose 5-phosphate (R01641, EC 2.2.1.1). Catalysed by transketolase: WRi_004030.
Step 12: D-Ribose 5-phosphate => D-Ribulose 5-phosphate. Reaction R01056. No gene is listed for this step.
Step 13: From the product of step 11: D-Xylulose 5-phosphate => D-Ribulose 5-phosphate. D-Ribulose 5-phosphate <=> D-Xylulose 5-phosphate (R01529, EC 5.1.3.1). Catalysed by ribulose-phosphate 3-epimerase: rpe (WRi_006530).
Step 14: D-Ribulose 5-phosphate => D-Ribulose 1,5-bisphosphate. Reaction R01523. No gene is listed for this step.

Further reactions:
  Oxaloacetate => (S)-Malate. (S)-Malate + NAD+ <=> Oxaloacetate + NADH + H+ (R00342, EC 1.1.1.37). Catalysed by malate dehydrogenase: mdh (WRi_012940).

The pathway described above: Carbon fixation in photosynthetic organisms - Wolbachia sp. wRi
KEGG pathway wri00710
Class: Metabolism > Energy metabolism

Modules complete in this genome:
  CAM (Crassulacean acid metabolism), light (M00169)
